S-adenosyl-L-methionine biosynthesis in Streptococcus penaeicida

Class: Amino-acid biosynthesis. Proteins placed by automatic annotation (unreviewed entries).

Sub-pathway: S-adenosyl-L-methionine from L-methionine
Step 1 of 1: methionine adenosyltransferase (EC 2.5.1.6). Genes: metK (AT575_04965, A0A2N8LC53)
  L-methionine + ATP + H2O = S-adenosyl-L-methionine + phosphate + diphosphate [RHEA:21080]
